Thiamine metabolism in Methylocystis sp. (strain SC2)
Subsystem of Path2Models BMID000000142642, a genome-scale metabolic model of Methylocystis sp. (strain SC2). It holds 9 reactions and 9 genes.
The model assigns no subsystems; reactions are grouped by the KEGG pathway of their KEGG reaction, so a group may be only a fragment of its pathway. Arrows are two-way because the pipeline did not curate directions.

1. glycine oxidase (MNXR17317_i), EC 1.4.3.19
   2-iminoacetate <-> glycine  (intracellular)
   Genes: BN69_2277

2. L-cysteine:[ThiI] sulfurtransferase (MNXR48815_i), EC 2.8.1.7
   L-cysteine zwitterion + [Enzyme]-cysteine <-> L-alanine zwitterion + [Enzyme]-S-sulfanylcysteine  (intracellular)
   Genes: BN69_0246 or BN69_0252 or BN69_2641

3. ATP:4-amino-2-methyl-5-phosphomethylpyrimidine phosphotransferase (MNXR55840_i), EC 2.7.4.7
   2-Methyl-4-amino-5-hydroxymethylpyrimidine diphosphate + ADP <-> ATP + 4-amino-2-methyl-5-phosphonatomethylpyrimidine(2-)  (intracellular)
   Genes: BN69_0508

4. ATP:4-amino-5-hydroxymethyl-2-methylpyrimidine 5-phosphotransferase (MNXR2985_i), EC 2.7.1.49
   H(+) + ADP + 4-amino-2-methyl-5-phosphonatomethylpyrimidine(2-) <-> ATP + 4-amino-5-hydroxymethyl-2-methylpyrimidine  (intracellular)
   Genes: BN69_0508

5. R03472 (MNXR15334_i)
   4-amino-5-hydroxymethyl-2-methylpyrimidine <-> 5-amino-1-(5-phosphonato-D-ribosyl)imidazol-3-ium  (intracellular)
   Genes: BN69_0317

6. 2-methyl-4-amino-5-hydroxymethylpyrimidine-diphosphate:4-methyl-5-(2-phosphoethyl)-thiazole 2-methyl-4-aminopyridine-5-methenyltransferase (MNXR55960_i), EC 2.5.1.3
   H(+) + 2-Methyl-4-amino-5-hydroxymethylpyrimidine diphosphate + 4-methyl-5-(2-phosphonatooxyethyl)thiazole(2-) <-> diphosphate(3-) + thiamine(1+) monophosphate(2-)  (intracellular)
   Genes: BN69_2290

7. ATP:thiamin-phosphate phosphotransferase (MNXR55959_i), EC 2.7.4.16
   ATP + thiamine(1+) monophosphate(2-) <-> ADP + Thiamine diphosphate  (intracellular)
   Genes: BN69_0467

8. Thiamin diphosphate phosphohydrolase (MNXR55934_i), EC 3.6.1.15
   H2O + Thiamine diphosphate <-> H(+) + thiamine(1+) monophosphate(2-) + phosphate  (intracellular)
   Genes: BN69_0467

9. 1-Deoxy-D-xylulose-5-phosphate pyruvate-lyase (carboxylating) (MNXR1819_i), EC 2.2.1.7
   H(+) + pyruvate + D-glyceraldehyde 3-phosphate <-> CO(2) + 1-deoxy-D-xylulose 5-phosphate(2-)  (intracellular)
   Genes: BN69_2310

Genes: BN69_0467, BN69_2277, BN69_0246, BN69_0252, BN69_2641, BN69_0317, BN69_0508, BN69_2290, BN69_2310